MapMan bin: RNA biosynthesis > RNA polymerase II-dependent transcription > transcription co-activation > MEDIATOR complex > tail module > component MED16
Species: Brassica napus
Database: MapMan bin assignment (PLAZA 5.0)
Identifier: 15.3.4.4.3.6
Parent bin: RNA biosynthesis > RNA polymerase II-dependent transcription > transcription co-activation > MEDIATOR complex > tail module

Genes assigned to this bin (2):
- A09p25980
- C09p32950
